L-proline biosynthesis in Salegentibacter agarivorans

Class: Amino-acid biosynthesis. Proteins placed by automatic annotation (unreviewed entries).

Sub-pathway: L-glutamate 5-semialdehyde from L-glutamate
Step 1 of 2: glutamate 5-kinase (EC 2.7.2.11). Genes: proB (SAMN04488033_101363, A0A1I2K289)
  L-glutamate + ATP = L-glutamyl 5-phosphate + ADP [RHEA:14877]
Step 2 of 2: glutamate-5-semialdehyde dehydrogenase (EC 1.2.1.41). Genes: proA (SAMN04488033_101362, A0A1I2K039)
  L-glutamate 5-semialdehyde + phosphate + NADP(+) = L-glutamyl 5-phosphate + NADPH + H(+) [RHEA:19541]

Sub-pathway: L-proline from L-glutamate 5-semialdehyde
Step 1 of 1: pyrroline-5-carboxylate reductase (EC 1.5.1.2). Genes: proC (SAMN04488033_101240, A0A1I2K033), proC (SAMN04488033_101364, A0A1I2K6I4)
  L-proline + NADP(+) = (S)-1-pyrroline-5-carboxylate + NADPH + 2 H(+) [RHEA:14109]
  L-proline + NAD(+) = (S)-1-pyrroline-5-carboxylate + NADH + 2 H(+) [RHEA:14105]

Not placed at a step:
Other members. Genes: SAMN04488033_14413 (A0A1I2Q5M9)
